One subsystem of EMBL GEMs Desnuesiella massiliensis mt10, a genome-scale metabolic model of Desnuesiella massiliensis mt10: 3 reactions and 2 genes.
The model file names no subsystems; reactions are grouped by the subsystem or pathway that their identifiers have in BiGG, VMH, KEGG or MetaCyc, so a group may be only a fragment of its pathway.

- FMN + H+ + NADPH -> NADP+ + Flavin mononucleotide reduced in the cytosol. FMN reductase  NADPH dependent, encoded by WP_055669505.1.
- 4 H+ [cytosol] + 0.5 O2 [cytosol] + Menaquinol 7 [cytosol] -> H2O [cytosol] + 4 H+ [extracellular space] + Menaquinone 7 [cytosol]. Menauinol oxidase  72 protons, no gene assigned.
- H+ + NADH + Menaquinone 7 -> NAD+ + Menaquinol 7 in the cytosol. NADH dehydrogenase  Menaquinone 7  no proton, encoded by WP_055669343.1.

Subsystem: Membrane bioenergetics